Organism: Micromonas commoda
Source: MapMan bin assignment (PLAZA 5.0)

Genes assigned to this bin (1):
- MCO07G618

MapMan bin: Protein translocation > mitochondrion > outer mitochondrion membrane TOM translocation system > component Tom5
Identifier: 23.2.1.1
Parent bin: Protein translocation > mitochondrion > outer mitochondrion membrane TOM translocation system
